Organism: Corallococcus exercitus. Proteins placed by automatic annotation (unreviewed entries).

Sub-pathway: D-glyceraldehyde 3-phosphate and glycerone phosphate from D-glucose
Step 2 of 4: glucose-6-phosphate isomerase (EC 5.3.1.9). Genes: pgi (HMI49_05690, A0A7Y4KHA3)
  alpha-D-glucose 6-phosphate = beta-D-fructose 6-phosphate [RHEA:11816]
Step 3 of 4: 6-phosphofructokinase (EC 2.7.1.11). Genes: pfkA (HMI49_40465, A0A3A8GZY4), pfkA (HMI49_02755, A0A7Y4KE13)
  beta-D-fructose 6-phosphate + ATP = beta-D-fructose 1,6-bisphosphate + ADP + H(+) [RHEA:16109]

Sub-pathway: D-glyceraldehyde 3-phosphate from glycerone phosphate
Step 1 of 1: triose-phosphate isomerase (EC 5.3.1.1). Genes: tpiA (HMI49_27150, A0A7Y4NTH4)
  D-glyceraldehyde 3-phosphate = dihydroxyacetone phosphate [RHEA:18585]

Sub-pathway: pyruvate from D-glyceraldehyde 3-phosphate
Step 2 of 5: phosphoglycerate kinase (EC 2.7.2.3). Genes: pgk (HMI49_27155, A0A7Y4NUH8)
  (2R)-3-phosphoglycerate + ATP = (2R)-3-phospho-glyceroyl phosphate + ADP [RHEA:14801]
Step 3 of 5: phosphoglycerate mutase (2,3-diphosphoglycerate-dependent) (EC 5.4.2.11); phosphoglycerate mutase (2,3-diphosphoglycerate-independent) (EC 5.4.2.12). Genes: gpmA (HMI49_42200, A0A7Y4KTU1)
  (2R)-2-phosphoglycerate = (2R)-3-phosphoglycerate [RHEA:15901]
Step 4 of 5: phosphopyruvate hydratase (EC 4.2.1.11). Genes: eno (HMI49_11450, A0A7Y4KJD5)
  (2R)-2-phosphoglycerate = phosphoenolpyruvate + H2O [RHEA:10164]
Step 5 of 5: pyruvate kinase (EC 2.7.1.40). Genes: pyk (HMI49_31975, A0A3A8HNH6), pyk (HMI49_22710, A0A7Y4KLH5)
  pyruvate + ATP = phosphoenolpyruvate + ADP + H(+) [RHEA:18157]

Pathway: glycolysis (carbohydrate degradation) in Corallococcus exercitus.
